Organism: Populus trichocarpa
Source: MapMan bin assignment (PLAZA 5.0)

Genes assigned to this bin (1):
- LOC7486362 (dihydroorotate dehydrogenase (quinone), mitochondrial)

MapMan bin: Nucleotide metabolism > pyrimidines > de novo biosynthesis > dihydroorotate dehydrogenase
Identifier: 6.2.1.4
Parent bin: Nucleotide metabolism > pyrimidines > de novo biosynthesis
